Purine nucleoside salvage in Rhodanobacter denitrificans

Class: Purine metabolism. Proteins placed by automatic annotation (unreviewed entries).

Member: S-methyl-5'-thioinosine phosphorylase (EC 2.4.2.44). Genes: R2APBS1_2224 (M4NI32), DEO45_03350 (A0A368KIL3)
  S-methyl-5'-thioinosine + phosphate = 5-(methylsulfanyl)-alpha-D-ribose 1-phosphate + hypoxanthine [RHEA:30643]
